Organism: Carica papaya
Source: PapayaCyc enzyme list, placed on PMN pathways by enzyme name (computationally predicted pathway/genome database)

Reactions in order:
1. S-adenosyl-L-methionine + (indol-3-yl)acetate => methyl (indol-3-yl)acetate + S-adenosyl-L-homocysteine (EC 2.1.1.278)
   enzyme: indole-3-acetate carboxyl methyltransferase, encoded by EVM.TU.SUPERCONTIG_12.233, EVM.TU.SUPERCONTIG_12.234
   follows step 2
2. methyl (indol-3-yl)acetate + H2O => (indol-3-yl)acetate + methanol (EC 3.1.1.1)
   enzyme: carboxylesterase, encoded by EVM.TU.SUPERCONTIG_222.8, EVM.TU.SUPERCONTIG_222.9, EVM.TU.SUPERCONTIG_25.181, EVM.TU.SUPERCONTIG_2506.1, EVM.TU.SUPERCONTIG_2506.2, EVM.TU.SUPERCONTIG_259.4, EVM.TU.SUPERCONTIG_3.100, EVM.TU.SUPERCONTIG_3272.2, EVM.TU.SUPERCONTIG_3370.1, EVM.TU.SUPERCONTIG_35.21, EVM.TU.SUPERCONTIG_37.13, EVM.TU.SUPERCONTIG_4.186, EVM.TU.SUPERCONTIG_84.118, EVM.TU.SUPERCONTIG_5.47, EVM.TU.SUPERCONTIG_1.196, evm.TU.contig_24415.5, EVM.TU.SUPERCONTIG_103.39, evm.TU.contig_30615.1, evm.TU.contig_30615.2, evm.TU.contig_32334, EVM.TU.SUPERCONTIG_62.30, EVM.TU.SUPERCONTIG_62.31, EVM.TU.SUPERCONTIG_62.32, EVM.TU.SUPERCONTIG_116.60, EVM.TU.SUPERCONTIG_1161.1, EVM.TU.SUPERCONTIG_65.105, evm.TU.contig_40480, evm.TU.contig_42490, EVM.TU.SUPERCONTIG_130.43, EVM.TU.SUPERCONTIG_130.44, EVM.TU.SUPERCONTIG_131.25, EVM.TU.SUPERCONTIG_138.56, EVM.TU.SUPERCONTIG_731.1, EVM.TU.SUPERCONTIG_14.87, EVM.TU.SUPERCONTIG_142.10, EVM.TU.SUPERCONTIG_142.11, EVM.TU.SUPERCONTIG_179.10, EVM.TU.SUPERCONTIG_18.158, EVM.TU.SUPERCONTIG_18.159
   enzyme: Carboxylesterase, encoded by EVM.TU.SUPERCONTIG_471.5, evm.TU.contig_37698, EVM.TU.SUPERCONTIG_14.194, EVM.TU.SUPERCONTIG_19.37, EVM.TU.SUPERCONTIG_2.285

Genes (46): EVM.TU.SUPERCONTIG_12.233, EVM.TU.SUPERCONTIG_12.234, EVM.TU.SUPERCONTIG_222.8, EVM.TU.SUPERCONTIG_222.9, EVM.TU.SUPERCONTIG_25.181, EVM.TU.SUPERCONTIG_2506.1, EVM.TU.SUPERCONTIG_2506.2, EVM.TU.SUPERCONTIG_259.4, EVM.TU.SUPERCONTIG_3.100, EVM.TU.SUPERCONTIG_3272.2, EVM.TU.SUPERCONTIG_3370.1, EVM.TU.SUPERCONTIG_35.21, EVM.TU.SUPERCONTIG_37.13, EVM.TU.SUPERCONTIG_4.186, EVM.TU.SUPERCONTIG_84.118, EVM.TU.SUPERCONTIG_471.5, EVM.TU.SUPERCONTIG_5.47, EVM.TU.SUPERCONTIG_1.196, evm.TU.contig_24415.5, EVM.TU.SUPERCONTIG_103.39, evm.TU.contig_30615.1, evm.TU.contig_30615.2, evm.TU.contig_32334, EVM.TU.SUPERCONTIG_62.30, EVM.TU.SUPERCONTIG_62.31, EVM.TU.SUPERCONTIG_62.32, EVM.TU.SUPERCONTIG_116.60, EVM.TU.SUPERCONTIG_1161.1, evm.TU.contig_37698, EVM.TU.SUPERCONTIG_65.105, evm.TU.contig_40480, evm.TU.contig_42490, EVM.TU.SUPERCONTIG_130.43, EVM.TU.SUPERCONTIG_130.44, EVM.TU.SUPERCONTIG_131.25, EVM.TU.SUPERCONTIG_138.56, EVM.TU.SUPERCONTIG_14.194, EVM.TU.SUPERCONTIG_731.1, EVM.TU.SUPERCONTIG_14.87, EVM.TU.SUPERCONTIG_142.10, EVM.TU.SUPERCONTIG_142.11, EVM.TU.SUPERCONTIG_179.10, EVM.TU.SUPERCONTIG_18.158, EVM.TU.SUPERCONTIG_18.159, EVM.TU.SUPERCONTIG_19.37, EVM.TU.SUPERCONTIG_2.285

The pathway described above is: methyl indole-3-acetate interconversion

Identifier: PWY0A-6303
Synonyms: MeIAA interconversion; Methyl IAA biosynthesis; MeIAA biosynthesis
Pathway class: Auxin Biosynthesis
Linked pathways: (indol-3-yl)acetate -> indole-3-acetate biosynthesis II
Evidence in the reference record: experimental
References: PMID 16169896, 18467465, 19369216

Summary (from the reference record of this pathway):
Indole-3-acetic acid (IAA) is an abundant form of the potent phytohormone auxin. It affects many aspects of plant growth and development and also participates in responses to biotic and abiotic stimuli [PMID 15749753, 18541211]. IAA can be conjugated to a number of small molecules, including sugars and amino acids and it can be modified with additional functional groups, including a methyl group. All of these additions, including methylation, can affect the biological activity and biochemical properties of this important hormone [PMID 15749753]. The biological relevance of methyl IAA (MeIAA) is still under investigation. The addition of a methyl group to IAA converts it from an acid to a nonpolar compound and should enable it to cross membranes more easily. [PMID 18467465]. Some experiments suggest that MeIAA is an inactive form of IAA [PMID 18467465]. On the other hand, several studies have shown that the exogenous application of MeIAA can cause auxin-like phenotypic changes in plants, and, in some cases, the phenotypes are even stronger than when IAA is applied directly [PMID 16169896, 17926040]. Therefore, if MeIAA is inactive, this suggests that plants must have adequate levels of MeIAA methylesterase activity to convert exogenously applied MeIAA to IAA. Endogenous MeIAA, like methyl salicylate [PMID 17916738], may be a transport form of the hormone that is moved from its site of production to a site of auxin activity and then transformed into active IAA by methylesterases [PMID 18467465]. MeIAA is difficult to detect in plants [PMID 16169896, 18467465], and this compound only accumulates at very low levels in Arabidopsis [PMID 18367217] however it has been observed in a number of plant species (catalogued in KNApSAcK). In addition, the phenotypic effects caused by changes the levels of IAMT or MES activity in plants argue that this pathway is important for normal plant growth and development [PMID 16169896, 18467465]. Additional work will be needed to clarify the biological role of MeIAA and to identify the taxonomic distribution of this pathway that can reversibly methylate an important regulator of plant growth, development, and environmental response. Please note: Neither MeIAA nor MeIAA methylesterase activity have been experimentally verified in Populus trichocarpa or Picea glauca even though both have active IAA methyltransferases [PMID 17499822, 19369216]. However, it seems likely that the back reaction occurs. Notably, Populus trichocarpa and other Picea species do have predicted proteins with high similarity to the MeIAA methylesterase from Arabidopsis.
